bacterium 19NY03SH02

Carbohydrate-active enzymes of this genome, by CAZy family (locus or protein name [GenBank protein]).
Taxonomy ID: 2920631
Lineage: cellular organisms; Bacteria; unclassified Bacteria
Glycoside Hydrolases (GH) in 20 proteins; GlycosylTransferases (GT) in 25 proteins; Carbohydrate Esterases (CE) in 3 proteins; Auxiliary Activitys (AA) in 1 proteins; Carbohydrate-Binding Modules (CBM) in 8 proteins

GH3 (1): MRN14_08770 (NagZ) [XAG82633.1]
GH20 (1): MRN14_16420 [XAG80023.1]
GH23 (3): MRN14_21905 [XAG83292.1]; MRN14_14830 (MltF) [XAG79731.1]; MRN14_12565 [XAG79324.1]
GH23+CBM50+CBM50+CBM50 (1): MRN14_12510 [XAG83186.1]
GH57 (1): MRN14_15695 [XAG79891.1]
GH63 (1): MRN14_21765 [XAG80989.1]
GH73 (1): MRN14_15465 (FlgJ) [XAG79848.1]
GH77 (1): MRN14_16500 (MalQ) [XAG80038.1]
GH103 (3): MRN14_10690 [XAG82970.1]; MRN14_13280 [XAG83202.1]; MRN14_05990 (MltB) [XAG82140.1]
GH109 (1): MRN14_14480 [XAG79669.1]
GHnc (4): MRN14_08065 [XAG82508.1]; MRN14_11700 [XAG79167.1]; MRN14_05985 [XAG82139.1]; MRN14_10435 (MltG) [XAG82924.1]
GT1 (1): MRN14_03250 [XAG81645.1]
GT2 (5): MRN14_01035 [XAG81234.1]; MRN14_02370 [XAG81479.1]; MRN14_15210 [XAG79803.1]; MRN14_19885 [XAG80652.1]; MRN14_15195 [XAG79800.1]
GT4 (5): MRN14_11460 [XAG79121.1]; MRN14_01020 [XAG81231.1]; MRN14_15205 [XAG79802.1]; MRN14_11475 [XAG79124.1]; MRN14_00995 [XAG81226.1]
GT5 (1): MRN14_16475 [XAG80034.1]
GT9 (1): MRN14_00985 [XAG81224.1]
GT19 (1): MRN14_07525 (LpxB) [XAG82418.1]
GT28 (1): MRN14_20405 (MurG) [XAG80741.1]
GT30 (1): MRN14_00975 (WaaA) [XAG81222.1]
GT35 (1): MRN14_16485 [XAG80036.1]
GT51 (4): MRN14_18900 (MtgA) [XAG80477.1]; MRN14_17620 (MrcB) [XAG80238.1]; MRN14_02990 (PbpC) [XAG81595.1]; MRN14_20985 [XAG80852.1]
GT104 (1): MRN14_11605 (EarP) [XAG79150.1]
GT119 (2): MRN14_05995 (RodA) [XAG82141.1]; MRN14_20410 (FtsW) [XAG80742.1]
GT122 (1): MRN14_15200 [XAG79801.1]
CE9 (2): MRN14_14460 (NagA) [XAG79665.1]; MRN14_16405 (NagA) [XAG80020.1]
CE11 (1): MRN14_20380 (LpxC) [XAG80736.1]
AA10+CBM73 (1): MRN14_05165 (GbpA) [XAG81991.1]
CBM13 (1): MRN14_14695 [XAG79710.1]
CBM48+GH13 (2): MRN14_16490 (GlgX) [XAG80037.1]; MRN14_16495 (GlgB) [XAG83239.1]
CBM50 (3): MRN14_07940 [XAG83134.1]; MRN14_19290 [XAG80546.1]; MRN14_00270 [XAG81107.1]